Pathway: Bladder cancer - Panthera pardus (leopard)
KEGG pathway ppad05219
Organism: Panthera pardus (leopard) (Eukaryotes > Animals > Mammals > Carnivora)
The steps and any description are KEGG's general ones. This genome's genes are matched to them by orthology.
Class: Human Diseases > Cancer: specific types

The urothelium covers the luminal surface of almost the entire urinary tract, extending from the renal pelvis, through the ureter and bladder, to the proximal urethra. The majority of urothelial carcinoma are bladder carcinomas, and urothelial carcinomas of the renal pelvis and ureter account for only approximately 7% of the total. Urothelial tumours arise and evolve through divergent phenotypic pathways. Some tumours progress from urothelial hyperplasia to low-grade non-invasive superficial papillary tumours. More aggressive variants arise either from flat, high-grade carcinoma in situ (CIS) and progress to invasive tumours, or they arise de novo as invasive tumours. Low-grade papillary tumors frequently show a constitutive activation of the receptor tyrosine kinase-Ras pathway, exhibiting activating mutations in the HRAS and fibroblast growth factor receptor 3 (FGFR3) genes. In contrast, CIS and invasive tumors frequently show alterations in the TP53 and RB genes and pathways. Invasion and metastases are promoted by several factors that alter the tumour microenvironment, including the aberrant expression of E-cadherins (E-cad), matrix metalloproteinases (MMPs), angiogenic factors such as vascular endothelial growth factor (VEGF).

Interactions and regulation (reference wiring, genes placed by orthology):
  Key: -> activation, -| inhibition, => induced expression, =| repressed expression, --- binding, -+- dissociation, ..> indirect effect, -/- lost interaction, ... state change.
  HRAS -> BRAF/RAF1/ARAF
  BRAF/RAF1/ARAF -> MAP2K1/MAP2K2 (phosphorylation)
  MAP2K1/MAP2K2 -> MAPK1/MAPK3 (phosphorylation)
  MAPK1/MAPK3 -> RPS6KA5 (phosphorylation)
  FGFR3 ..> HRAS/KRAS/NRAS
  HRAS/KRAS/NRAS -> BRAF/RAF1/ARAF
  RASSF1 -/- HRAS/KRAS/NRAS
  DAPK3/DAPK2/DAPK1 -/- MAPK1/MAPK3
  109255843 [CDKN2A]/109255826 [CDKN2A] -/- MDM2
  MDM2 -| TP53
  CDKN1A -/- the complex of CDK4 + CCND1
  the complex of CDK4 + CCND1 phosphorylates RB1
  109255843 [CDKN2A]/109255826 [CDKN2A] -/- the complex of CDK4 + CCND1
  E2F1/E2F2/E2F3 -+- RB1
  EGF -> ERBB2; EGFR

Genes:
  FGFR3 (109269781): fibroblast growth factor receptor 3 isoform X1 [K05094; EC 2.7.10.1]
  HRAS (109259759): GTPase HRas [K02833]
  KRAS (109268745): GTPase KRas isoform X1 [K07827]
  NRAS (109272105): GTPase NRas [K07828]
  ARAF (109248156): serine/threonine-protein kinase A-Raf [K08845; EC 2.7.11.1]
  BRAF (109269114): serine/threonine-protein kinase B-raf isoform X1 [K04365; EC 2.7.11.1]
  RAF1 (109257492): RAF proto-oncogene serine/threonine-protein kinase isoform X1 [K04366; EC 2.7.11.1]
  MAP2K1 (109262816): dual specificity mitogen-activated protein kinase kinase 1 isoform X1 [K04368; EC 2.7.12.2]
  MAP2K2 (109255967): dual specificity mitogen-activated protein kinase kinase 2 isoform X1 [K04369; EC 2.7.12.2]
  MAPK1 (109259699): mitogen-activated protein kinase 1 [K04371; EC 2.7.11.24]
  MAPK3 (109261343): mitogen-activated protein kinase 3 [K04371; EC 2.7.11.24]
  RPS6KA5 (109274454): ribosomal protein S6 kinase alpha-5 isoform X1 [K04445; EC 2.7.11.1]
  MYC (109273136): myc proto-oncogene protein [K04377]
  RASSF1 (109247848): ras association domain-containing protein 1 isoform X1 [K09850]
  DAPK3 (109255861): death-associated protein kinase 3 [K08803; EC 2.7.11.1]
  DAPK2 (109262871): death-associated protein kinase 2 isoform X1 [K08803; EC 2.7.11.1]
  DAPK1 (109251682): death-associated protein kinase 1 isoform X1 [K08803; EC 2.7.11.1]
  109255843: cyclin-dependent kinase inhibitor 2A [K06621]
  109255826: cyclin-dependent kinase inhibitor 2A [K06621]
  MDM2 (109270482): E3 ubiquitin-protein ligase Mdm2 isoform X1 [K06643; EC 2.3.2.27]
  TP53 (109245932): cellular tumor antigen p53 [K04451]
  CDKN1A (109271531): cyclin-dependent kinase inhibitor 1 [K06625]
  CCND1 (109246902): G1/S-specific cyclin-D1 [K04503]
  CDK4 (109270390): cyclin-dependent kinase 4 isoform X1 [K02089; EC 2.7.11.22]
  RB1 (109265951): retinoblastoma-associated protein isoform X1 [K06618]
  E2F1 (109272548): transcription factor E2F1 isoform X1 [K17454]
  E2F2 (109274297): transcription factor E2F2 [K09389]
  E2F3 (109252691): transcription factor E2F3 isoform X1 [K06620]
  THBS1 (109263182): thrombospondin-1 [K16857]
  HBEGF (109252164): proheparin-binding EGF-like growth factor [K08523]
  MMP2 (109270907): 72 kDa type IV collagenase [K01398; EC 3.4.24.24]
  MMP9 (109272345): matrix metalloproteinase-9 [K01403; EC 3.4.24.35]
  UPK3A (109265713): uroplakin-3a [K19520]
  SRC (109272472): proto-oncogene tyrosine-protein kinase Src isoform X1 [K05704; EC 2.7.10.2]
  EGF (109248153): pro-epidermal growth factor isoform X1 [K04357]
  ERBB2 (109247423): receptor tyrosine-protein kinase erbB-2 isoform X1 [K05083; EC 2.7.10.1]
  EGFR (109267979): epidermal growth factor receptor isoform X1 [K04361; EC 2.7.10.1]
  VEGFA (109271390): vascular endothelial growth factor A [K05448]
  109257509: matrix metalloproteinase-1 (interstitial collagenase) [K01388; EC 3.4.24.7]
  MMP1 (109257536): matrix metalloproteinase-1 (interstitial collagenase) [K01388; EC 3.4.24.7]
  CXCL8 (109277765): interleukin-8 [K10030]
  CDH1 (109270716): cadherin-1 [K05689]

Related pathways:
  MAPK signaling pathway; ErbB signaling pathway; Cell cycle; p53 signaling pathway; VEGF signaling pathway; Adherens junction
